DUMP biosynthesis in Maricaulis salignorans

Class: Pyrimidine metabolism. Proteins placed by automatic annotation (unreviewed entries).

Sub-pathway: dUMP from dCTP (dUTP route)
Step 2 of 2: dUTP diphosphatase (EC 3.6.1.23). Genes: dut (SAMN04488568_11736, A0A1G9V182)
  dUTP + H2O = dUMP + diphosphate + H(+) [RHEA:10248]
